A KEGG organism pathway
Organism: Dehalogenimonas sp. WBC-2 (Prokaryotes > Bacteria > Chloroflexota > Dehalogenimonas)
Projected from a reference pathway through KEGG orthologs, so not all of it need apply to this organism.

[Reaction sequence 1 (genes listed for only part of it)]
(1) CO2 + D-Ribulose 1,5-bisphosphate => 3-Phospho-D-glycerate. Reaction R00024. No gene is listed for this step.
(2) 3-Phospho-D-glycerate => 3-Phospho-D-glyceroyl phosphate. Reaction R01512. No gene is listed for this step.
(3) 3-Phospho-D-glyceroyl phosphate => D-Glyceraldehyde 3-phosphate. D-Glyceraldehyde 3-phosphate + Orthophosphate + NAD+ <=> 3-Phospho-D-glyceroyl phosphate + NADH + H+ (R01061, EC 1.2.1.12). Catalysed by glyceraldehyde 3-phosphate dehydrogenase (phosphorylating): DGWBC_1058.
(4) D-Glyceraldehyde 3-phosphate <=> Glycerone phosphate (R01015, EC 5.3.1.1). Catalysed by triosephosphate isomerase (TIM): DGWBC_0846.
(5) D-Glyceraldehyde 3-phosphate + Glycerone phosphate => D-Fructose 1,6-bisphosphate. Reaction R01068. No gene is listed for this step.
(6) D-Fructose 1,6-bisphosphate => D-Fructose 6-phosphate. Reaction R00762. No gene is listed for this step.
(7) D-Fructose 6-phosphate + D-Glyceraldehyde 3-phosphate <=> D-Erythrose 4-phosphate + D-Xylulose 5-phosphate (R01067, EC 2.2.1.1). Catalysed by transketolase: DGWBC_0977.
(8) D-Erythrose 4-phosphate + Glycerone phosphate => Sedoheptulose 1,7-bisphosphate. Reaction R01829. No gene is listed for this step.
(9) From the product of step 7: D-Erythrose 4-phosphate + D-Fructose 6-phosphate => Sedoheptulose 7-phosphate + D-Glyceraldehyde 3-phosphate. Sedoheptulose 7-phosphate + D-Glyceraldehyde 3-phosphate <=> D-Erythrose 4-phosphate + D-Fructose 6-phosphate (R08575, EC 2.2.1.2). Catalysed by transaldolase: DGWBC_1665.
(10) From the product of step 8: Sedoheptulose 1,7-bisphosphate => Sedoheptulose 7-phosphate. Reaction R01845. No gene is listed for this step.
(11) Sedoheptulose 7-phosphate + D-Glyceraldehyde 3-phosphate <=> D-Ribose 5-phosphate + D-Xylulose 5-phosphate (R01641, EC 2.2.1.1). Catalysed by transketolase: DGWBC_0977.
(12) D-Ribose 5-phosphate <=> D-Ribulose 5-phosphate (R01056, EC 5.3.1.6). Catalysed by ribose 5-phosphate isomerase B: DGWBC_0792, DGWBC_0978.
(13) From the product of step 11: D-Xylulose 5-phosphate => D-Ribulose 5-phosphate. D-Ribulose 5-phosphate <=> D-Xylulose 5-phosphate (R01529, EC 5.1.3.1). Catalysed by ribulose-phosphate 3-epimerase: DGWBC_0979.
(14) D-Ribulose 5-phosphate => D-Ribulose 1,5-bisphosphate. Reaction R01523. No gene is listed for this step.

[Further reactions]
* Oxaloacetate => (S)-Malate. (S)-Malate + NAD+ <=> Oxaloacetate + NADH + H+ (R00342, EC 1.1.1.37). Catalysed by malate dehydrogenase: DGWBC_1316.

The pathway described above: Carbon fixation in photosynthetic organisms - Dehalogenimonas sp. WBC-2
KEGG pathway dew00710
Class: Metabolism > Energy metabolism
